# Zpz_sc00686.1.g00070.1.sm.mk targets (part 8 of 15)

Organism: Zoysia pacifica
Source: PlantRegMap

Genes with the motif in their promoter, continued:
Zpz_sc00782.1.g00060.1.sm.mkhc, Zpz_sc02132.1.g00120.1.sm.mkhc, Zpz_sc00544.1.g00070.1.am.mk, Zpz_sc04610.1.g00050.1.am.mk, Zpz_sc00034.1.g00720.1.am.mk, Zpz_sc07148.1.g00010.1.am.mk, Zpz_sc01485.1.g00110.1.sm.mkhc, Zpz_sc03260.1.g00010.1.sm.mkhc, Zpz_sc02025.1.g00060.1.am.mk, Zpz_sc02840.1.g00020.1.am.mkhc, Zpz_sc00300.1.g00060.1.sm.mkhc, Zpz_sc01241.1.g00260.1.am.mk, Zpz_sc00879.1.g00020.1.am.mk, Zpz_sc01616.1.g00080.1.am.mk, Zpz_sc02632.1.g00070.1.sm.mkhc, Zpz_sc00269.1.g00270.1.sm.mkhc, Zpz_sc00695.1.g00090.1.sm.mkhc, Zpz_sc01884.1.g00040.1.sm.mk, Zpz_sc00227.1.g00270.1.am.mk, Zpz_sc00065.1.g00340.1.am.mk, Zpz_sc00069.1.g00720.1.sm.mkhc, Zpz_sc00188.1.g00430.1.am.mkhc, Zpz_sc00398.1.g00210.1.sm.mk, Zpz_sc00154.1.g00210.1.sm.mkhc, Zpz_sc02114.1.g00170.1.sm.mkhc,
Zpz_sc00719.1.g00030.1.sm.mk, Zpz_sc00172.1.g00530.1.sm.mk, Zpz_sc00090.1.g00310.1.am.mkhc, Zpz_sc02873.1.g00050.1.sm.mkhc, Zpz_sc01660.1.g00080.1.sm.mkhc, Zpz_sc00105.1.g00350.1.sm.mk, Zpz_sc00120.1.g00850.1.sm.mkhc, Zpz_sc00068.1.g00520.1.sm.mk, Zpz_sc02463.1.g00150.1.sm.mkhc, Zpz_sc01509.1.g00020.1.es.mkhc, Zpz_sc01264.1.g00070.1.am.mk, Zpz_sc02842.1.g00120.1.sm.mk, Zpz_sc02409.1.g00060.1.am.mk, Zpz_sc03072.1.g00080.1.am.mk, Zpz_sc03174.1.g00020.1.sm.mk, Zpz_sc02741.1.g00050.1.am.mk, Zpz_sc01701.1.g00150.1.sm.mk, Zpz_sc00091.1.g00160.1.am.mk, Zpz_sc02772.1.g00010.1.sm.mkhc, Zpz_sc00851.1.g00200.1.am.mk, Zpz_sc00083.1.g00150.1.sm.mkhc, Zpz_sc00148.1.g00280.1.sm.mkhc, Zpz_sc03570.1.g00010.1.sm.mkhc, Zpz_sc00013.1.g00260.1.am.mk, Zpz_sc04026.1.g00050.1.sm.mkhc,
Zpz_sc01676.1.g00060.1.sm.mkhc, Zpz_sc01955.1.g00130.1.sm.mkhc, Zpz_sc00194.1.g00030.1.am.mk, Zpz_sc03635.1.g00020.1.am.mk, Zpz_sc00258.1.g00270.1.am.mk, Zpz_sc03229.1.g00080.1.am.mkhc, Zpz_sc00838.1.g00060.1.sm.mkhc, Zpz_sc01714.1.g00100.1.sm.mk, Zpz_sc01006.1.g00090.1.sm.mkhc, Zpz_sc00561.1.g00170.1.am.mk, Zpz_sc01403.1.g00130.1.sm.mkhc, Zpz_sc02072.1.g00040.1.es.mkhc, Zpz_sc00434.1.g00270.1.am.mk, Zpz_sc00020.1.g00290.1.am.mk, Zpz_sc00868.1.g00050.1.am.mk, Zpz_sc01013.1.g00110.1.sm.mk, Zpz_sc01384.1.g00080.1.sm.mkhc, Zpz_sc02412.1.g00030.1.am.mk, Zpz_sc00196.1.g00330.1.am.mk, Zpz_sc01729.1.g00040.1.sm.mkhc, Zpz_sc00464.1.g00120.1.sm.mk, Zpz_sc00885.1.g00140.1.am.mk, Zpz_sc05476.1.g00010.1.sm.mk, Zpz_sc01058.1.g00050.1.am.mk, Zpz_sc00911.1.g00020.1.sm.mkhc,
Zpz_sc01559.1.g00080.1.am.mk, Zpz_sc01491.1.g00100.1.sm.mk, Zpz_sc00481.1.g00010.1.am.mk, Zpz_sc00030.1.g00040.1.sm.mk, Zpz_sc00140.1.g00090.1.am.mk, Zpz_sc00352.1.g00210.1.am.mkhc, Zpz_sc00064.1.g00330.1.am.mk, Zpz_sc00996.1.g00160.1.sm.mk, Zpz_sc00454.1.g00100.1.sm.mk, Zpz_sc00959.1.g00090.1.am.mk, Zpz_sc00609.1.g00220.1.sm.mk, Zpz_sc02183.1.g00060.1.am.mk, Zpz_sc01977.1.g00120.1.sm.mk, Zpz_sc02775.1.g00010.1.am.mk, Zpz_sc00085.1.g00010.1.am.mk, Zpz_sc00292.1.g00200.1.sm.mkhc, Zpz_sc04388.1.g00030.1.sm.mk, Zpz_sc00539.1.g00150.1.sm.mk, Zpz_sc04674.1.g00020.1.sm.mk, Zpz_sc00395.1.g00140.1.am.mk, Zpz_sc02370.1.g00130.1.am.mk, Zpz_sc00067.1.g00050.1.sm.mkhc, Zpz_sc01454.1.g00130.1.am.mk, Zpz_sc01821.1.g00030.1.sm.mkhc, Zpz_sc01323.1.g00070.1.sm.mkhc,
Zpz_sc00321.1.g00020.1.sm.mkhc, Zpz_sc08858.1.g00010.1.am.mk, Zpz_sc00480.1.g00150.1.am.mk, Zpz_sc02475.1.g00090.1.am.mk, Zpz_sc02273.1.g00040.1.sm.mk, Zpz_sc00279.1.g00280.1.sm.mkhc, Zpz_sc00775.1.g00020.1.am.mk, Zpz_sc01539.1.g00020.1.sm.mkhc, Zpz_sc00191.1.g00070.1.es.mkhc, Zpz_sc01365.1.g00100.1.sm.mkhc, Zpz_sc00373.1.g00140.1.sm.mkhc, Zpz_sc05004.1.g00010.1.am.mk, Zpz_sc01464.1.g00090.1.sm.mkhc, Zpz_sc00103.1.g00630.1.sm.mkhc, Zpz_sc00016.1.g01140.1.sm.mk, Zpz_sc00356.1.g00120.1.am.mk, Zpz_sc00111.1.g00290.1.sm.mk, Zpz_sc01067.1.g00220.1.sm.mkhc, Zpz_sc01718.1.g00140.1.sm.mk, Zpz_sc01162.1.g00200.1.sm.mkhc, Zpz_sc02639.1.g00030.1.am.mk, Zpz_sc05824.1.g00020.1.am.mk, Zpz_sc02082.1.g00040.1.sm.mk, Zpz_sc00002.1.g01810.1.sm.mk, Zpz_sc00026.1.g01160.1.sm.mkhc,
Zpz_sc00499.1.g00100.1.sm.mk, Zpz_sc00645.1.g00090.1.am.mk, Zpz_sc00234.1.g00380.1.am.mk, Zpz_sc00077.1.g00130.1.sm.mk, Zpz_sc00294.1.g00070.1.am.mk, Zpz_sc04561.1.g00020.1.sm.mkhc, Zpz_sc00250.1.g00170.1.sm.mk, Zpz_sc00055.1.g00520.1.sm.mkhc, Zpz_sc00631.1.g00190.1.sm.mkhc, Zpz_sc00372.1.g00260.1.sm.mkhc, Zpz_sc03839.1.g00020.1.am.mkhc, Zpz_sc00793.1.g00100.1.sm.mk, Zpz_sc00077.1.g00020.1.sm.mkhc, Zpz_sc02392.1.g00060.1.am.mk, Zpz_sc06064.1.g00020.1.am.mk, Zpz_sc00844.1.g00230.1.am.mkhc, Zpz_sc01653.1.g00110.1.sm.mk, Zpz_sc02233.1.g00020.1.sm.mkhc, Zpz_sc00929.1.g00110.1.am.mk, Zpz_sc01855.1.g00020.1.sm.mkhc, Zpz_sc00501.1.g00150.1.sm.mk, Zpz_sc00419.1.g00050.1.sm.mkhc, Zpz_sc00341.1.g00040.1.am.mk, Zpz_sc00954.1.g00110.1.sm.mkhc, Zpz_sc06393.1.g00010.1.sm.mk,
Zpz_sc00046.1.g01030.1.sm.mkhc, Zpz_sc02088.1.g00190.1.sm.mk, Zpz_sc00996.1.g00130.1.sm.mk, Zpz_sc04300.1.g00010.1.am.mk, Zpz_sc00412.1.g00090.1.sm.mk, Zpz_sc02185.1.g00060.1.sm.mk, Zpz_sc00120.1.g00190.1.sm.mk, Zpz_sc01089.1.g00200.1.am.mk, Zpz_sc00660.1.g00290.1.sm.mkhc, Zpz_sc00197.1.g00130.1.sm.mkhc, Zpz_sc01402.1.g00030.1.am.mk, Zpz_sc00589.1.g00020.1.sm.mkhc, Zpz_sc00961.1.g00090.1.am.mk, Zpz_sc00146.1.g00250.1.am.mk, Zpz_sc00365.1.g00250.1.sm.mkhc, Zpz_sc03063.1.g00040.1.am.mk, Zpz_sc00408.1.g00090.1.am.mk, Zpz_sc01317.1.g00120.1.sm.mkhc, Zpz_sc00356.1.g00330.1.sm.mk, Zpz_sc02350.1.g00020.1.am.mkhc, Zpz_sc01215.1.g00030.1.sm.mkhc, Zpz_sc00263.1.g00220.1.am.mkhc, Zpz_sc06127.1.g00010.1.am.mk, Zpz_sc01828.1.g00080.1.am.mk, Zpz_sc03101.1.g00020.1.sm.mk,
Zpz_sc00470.1.g00200.1.am.mk, Zpz_sc03304.1.g00020.1.sm.mk, Zpz_sc00084.1.g00120.1.am.mk, Zpz_sc00283.1.g00020.1.sm.mkhc, Zpz_sc01309.1.g00140.1.sm.mkhc, Zpz_sc01928.1.g00010.1.sm.mk, Zpz_sc00345.1.g00210.1.am.mk, Zpz_sc00418.1.g00110.1.sm.mkhc, Zpz_sc00158.1.g00360.1.am.mk, Zpz_sc01113.1.g00120.1.sm.mk, Zpz_sc00514.1.g00030.1.am.mk, Zpz_sc00655.1.g00070.1.am.mk, Zpz_sc00197.1.g00300.1.sm.mkhc, Zpz_sc01096.1.g00160.1.sm.mkhc, Zpz_sc00721.1.g00300.1.sm.mk, Zpz_sc02434.1.g00010.1.am.mk, Zpz_sc00032.1.g00300.1.am.mk, Zpz_sc00435.1.g00180.1.am.mk, Zpz_sc00124.1.g00110.1.am.mk, Zpz_sc02138.1.g00010.1.am.mk, Zpz_sc03897.1.g00090.1.sm.mkhc, Zpz_sc00585.1.g00190.1.sm.mkhc, Zpz_sc03384.1.g00030.1.sm.mkhc, Zpz_sc05446.1.g00010.1.am.mk, Zpz_sc00523.1.g00240.1.am.mkhc,
Zpz_sc06921.1.g00020.1.am.mk, Zpz_sc04397.1.g00020.1.am.mk, Zpz_sc06469.1.g00010.1.am.mk, Zpz_sc07963.1.g00010.1.am.mk, Zpz_sc00259.1.g00240.1.sm.mk, Zpz_sc03700.1.g00010.1.sm.mkhc, Zpz_sc03865.1.g00080.1.sm.mkhc, Zpz_sc05744.1.g00010.1.am.mk, Zpz_sc00823.1.g00130.1.sm.mkhc, Zpz_sc00037.1.g00450.1.am.mk, Zpz_sc00361.1.g00050.1.am.mk, Zpz_sc00002.1.g00600.1.sm.mk, Zpz_sc01377.1.g00100.1.sm.mk, Zpz_sc00130.1.g00290.1.sm.mk, Zpz_sc02888.1.g00030.1.sm.mkhc, Zpz_sc00696.1.g00020.1.sm.mkhc, Zpz_sc00002.1.g00840.1.sm.mkhc, Zpz_sc04223.1.g00050.1.sm.mk, Zpz_sc00275.1.g00260.1.sm.mkhc, Zpz_sc01414.1.g00120.1.sm.mkhc, Zpz_sc00183.1.g00230.1.am.mk, Zpz_sc01004.1.g00080.1.am.mk, Zpz_sc00397.1.g00030.1.am.mk, Zpz_sc00999.1.g00230.1.sm.mk, Zpz_sc02038.1.g00010.1.am.mk,
Zpz_sc00130.1.g00240.1.am.mk, Zpz_sc00491.1.g00170.1.sm.mkhc, Zpz_sc00406.1.g00080.1.sm.mk, Zpz_sc00365.1.g00240.1.sm.mk, Zpz_sc00966.1.g00280.1.sm.mkhc, Zpz_sc01808.1.g00160.1.sm.mkhc, Zpz_sc01900.1.g00090.1.am.mk, Zpz_sc00064.1.g00170.1.sm.mk, Zpz_sc00101.1.g00240.1.am.mk, Zpz_sc00998.1.g00230.1.am.mk, Zpz_sc00001.1.g02810.1.sm.mk, Zpz_sc00160.1.g00250.1.sm.mkhc, Zpz_sc02102.1.g00140.1.am.mk, Zpz_sc00388.1.g00170.1.sm.mk, Zpz_sc00357.1.g00200.1.sm.mk, Zpz_sc00390.1.g00190.1.sm.mkhc, Zpz_sc01074.1.g00240.1.am.mk, Zpz_sc01662.1.g00120.1.sm.mkhc, Zpz_sc00118.1.g00110.1.am.mk, Zpz_sc00036.1.g00230.1.am.mk, Zpz_sc00031.1.g00750.1.sm.mk, Zpz_sc00027.1.g00180.1.sm.mkhc, Zpz_sc01988.1.g00130.1.sm.mkhc, Zpz_sc05984.1.g00010.1.am.mk, Zpz_sc02360.1.g00040.1.am.mk,
Zpz_sc01495.1.g00010.1.sm.mk, Zpz_sc02929.1.g00010.1.sm.mkhc, Zpz_sc00161.1.g00300.1.sm.mkhc, Zpz_sc01072.1.g00140.1.sm.mk, Zpz_sc01933.1.g00080.1.sm.mk, Zpz_sc01198.1.g00180.1.sm.mk, Zpz_sc00850.1.g00010.1.sm.mkhc, Zpz_sc05610.1.g00010.1.sm.mkhc, Zpz_sc00179.1.g00140.1.sm.mkhc, Zpz_sc03578.1.g00050.1.am.mk, Zpz_sc00286.1.g00390.1.sm.mk, Zpz_sc02267.1.g00040.1.am.mk, Zpz_sc01352.1.g00070.1.sm.mk, Zpz_sc00046.1.g00580.1.sm.mkhc, Zpz_sc00034.1.g00040.1.sm.mk, Zpz_sc02816.1.g00030.1.sm.mkhc, Zpz_sc01705.1.g00090.1.sm.mk, Zpz_sc02016.1.g00130.1.sm.mkhc, Zpz_sc02321.1.g00010.1.am.mkhc, Zpz_sc01145.1.g00020.1.sm.mk, Zpz_sc02968.1.g00070.1.sm.mkhc, Zpz_sc01262.1.g00040.1.sm.mk, Zpz_sc00026.1.g00840.1.sm.mkhc, Zpz_sc00208.1.g00140.1.sm.mk, Zpz_sc03910.1.g00030.1.am.mkhc,
Zpz_sc00785.1.g00200.1.sm.mkhc, Zpz_sc06567.1.g00010.1.sm.mk, Zpz_sc00609.1.g00270.1.sm.mk, Zpz_sc01642.1.g00140.1.sm.mk, Zpz_sc02470.1.g00060.1.am.mkhc, Zpz_sc01313.1.g00070.1.am.mk, Zpz_sc01228.1.g00180.1.sm.mk, Zpz_sc00004.1.g00300.1.am.mk, Zpz_sc00607.1.g00120.1.sm.mkhc, Zpz_sc00029.1.g00860.1.sm.mkhc, Zpz_sc01816.1.g00020.1.am.mk, Zpz_sc00569.1.g00370.1.es.mkhc, Zpz_sc00278.1.g00190.1.am.mkhc, Zpz_sc01642.1.g00080.1.sm.mkhc, Zpz_sc00470.1.g00210.1.sm.mkhc, Zpz_sc03542.1.g00030.1.am.mk, Zpz_sc00789.1.g00040.1.sm.mk, Zpz_sc00124.1.g00320.1.am.mk, Zpz_sc01269.1.g00140.1.sm.mkhc, Zpz_sc00029.1.g00470.1.am.mk, Zpz_sc01871.1.g00070.1.sm.mkhc, Zpz_sc01266.1.g00250.1.sm.mk, Zpz_sc03974.1.g00010.1.sm.mk, Zpz_sc00276.1.g00260.1.am.mkhc, Zpz_sc00004.1.g00740.1.am.mk,
Zpz_sc00526.1.g00250.1.am.mk, Zpz_sc03819.1.g00030.1.sm.mk, Zpz_sc00806.1.g00030.1.sm.mkhc, Zpz_sc03854.1.g00060.1.sm.mkhc, Zpz_sc04043.1.g00060.1.am.mk, Zpz_sc01773.1.g00160.1.es.mkhc, Zpz_sc00753.1.g00130.1.am.mk, Zpz_sc01470.1.g00020.1.sm.mkhc, Zpz_sc00621.1.g00070.1.sm.mkhc, Zpz_sc00189.1.g00220.1.sm.mkhc, Zpz_sc01003.1.g00240.1.sm.mkhc, Zpz_sc02104.1.g00060.1.am.mk, Zpz_sc00012.1.g00840.1.sm.mkhc, Zpz_sc01224.1.g00260.1.sm.mkhc, Zpz_sc00576.1.g00280.1.sm.mk, Zpz_sc00055.1.g00250.1.am.mk, Zpz_sc04381.1.g00020.1.am.mk, Zpz_sc01203.1.g00080.1.am.mk, Zpz_sc00896.1.g00030.1.am.mk, Zpz_sc02137.1.g00040.1.sm.mkhc, Zpz_sc00070.1.g00120.1.sm.mk, Zpz_sc00228.1.g00170.1.am.mk, Zpz_sc00908.1.g00210.1.am.mk, Zpz_sc01056.1.g00180.1.sm.mkhc, Zpz_sc04850.1.g00040.1.sm.mkhc,
Zpz_sc00166.1.g00230.1.sm.mkhc, Zpz_sc03764.1.g00010.1.am.mk, Zpz_sc00227.1.g00380.1.am.mk, Zpz_sc01309.1.g00050.1.sm.mkhc, Zpz_sc03117.1.g00010.1.sm.mk, Zpz_sc00001.1.g00630.1.am.mk, Zpz_sc00254.1.g00150.1.sm.mk, Zpz_sc00110.1.g00220.1.sm.mk, Zpz_sc03545.1.g00020.1.sm.mkhc, Zpz_sc00015.1.g00550.1.am.mk, Zpz_sc00418.1.g00320.1.sm.mk, Zpz_sc00360.1.g00020.1.am.mk, Zpz_sc00944.1.g00050.1.sm.mk, Zpz_sc01687.1.g00100.1.sm.mkhc, Zpz_sc02842.1.g00010.1.sm.mkhc, Zpz_sc01959.1.g00120.1.am.mk, Zpz_sc00891.1.g00180.1.sm.mk, Zpz_sc00056.1.g00170.1.sm.mk, Zpz_sc00807.1.g00020.1.am.mk, Zpz_sc01198.1.g00120.1.am.mk, Zpz_sc02955.1.g00100.1.am.mk, Zpz_sc00055.1.g00370.1.am.mk, Zpz_sc00026.1.g00060.1.sm.mkhc, Zpz_sc00907.1.g00150.1.sm.mk, Zpz_sc02778.1.g00070.1.am.mkhc,
Zpz_sc01115.1.g00250.1.sm.mkhc, Zpz_sc00279.1.g00500.1.sm.mkhc, Zpz_sc00596.1.g00020.1.am.mk, Zpz_sc00411.1.g00190.1.am.mk, Zpz_sc01066.1.g00030.1.sm.mkhc, Zpz_sc03033.1.g00030.1.sm.mkhc, Zpz_sc00237.1.g00400.1.am.mk, Zpz_sc01146.1.g00110.1.am.mkhc, Zpz_sc02867.1.g00030.1.am.mk, Zpz_sc00281.1.g00020.1.am.mkhc, Zpz_sc00271.1.g00150.1.am.mk, Zpz_sc02731.1.g00050.1.sm.mkhc, Zpz_sc00989.1.g00010.1.am.mk, Zpz_sc00197.1.g00120.1.am.mk, Zpz_sc01202.1.g00130.1.sm.mkhc, Zpz_sc00017.1.g00090.1.am.mk, Zpz_sc02235.1.g00030.1.sm.mkhc, Zpz_sc01614.1.g00020.1.sm.mkhc, Zpz_sc00048.1.g00470.1.sm.mk, Zpz_sc00916.1.g00140.1.sm.mkhc, Zpz_sc00650.1.g00170.1.sm.mkhc, Zpz_sc00121.1.g00140.1.am.mk, Zpz_sc00725.1.g00280.1.sm.mkhc, Zpz_sc00675.1.g00200.1.sm.mk, Zpz_sc01055.1.g00160.1.am.mk,
Zpz_sc00036.1.g00660.1.sm.mk, Zpz_sc05330.1.g00020.1.am.mk, Zpz_sc01722.1.g00040.1.sm.mkhc, Zpz_sc00660.1.g00300.1.sm.mk, Zpz_sc00117.1.g00110.1.sm.mkhc, Zpz_sc01032.1.g00240.1.sm.mkhc, Zpz_sc00855.1.g00040.1.am.mk, Zpz_sc00046.1.g00850.1.am.mk, Zpz_sc00881.1.g00090.1.sm.mk, Zpz_sc02299.1.g00070.1.sm.mk, Zpz_sc02980.1.g00010.1.sm.mkhc, Zpz_sc02238.1.g00030.1.sm.mk, Zpz_sc02165.1.g00030.1.am.mk, Zpz_sc00481.1.g00100.1.sm.mkhc, Zpz_sc05023.1.g00020.1.am.mk, Zpz_sc01401.1.g00020.1.am.mkhc, Zpz_sc00851.1.g00010.1.sm.mk, Zpz_sc00358.1.g00250.1.sm.mkhc, Zpz_sc00180.1.g00190.1.sm.mkhc, Zpz_sc01447.1.g00050.1.sm.mkhc, Zpz_sc00620.1.g00130.1.am.mkhc, Zpz_sc03865.1.g00050.1.sm.mk, Zpz_sc00498.1.g00080.1.am.mkhc, Zpz_sc00090.1.g00610.1.sm.mkhc, Zpz_sc01682.1.g00090.1.am.mk,
Zpz_sc00061.1.g00060.1.sm.mk, Zpz_sc02932.1.g00150.1.am.mk, Zpz_sc00566.1.g00050.1.sm.mkhc, Zpz_sc01166.1.g00130.1.am.mk, Zpz_sc01350.1.g00080.1.am.mkhc, Zpz_sc02519.1.g00040.1.am.mkhc, Zpz_sc02874.1.g00080.1.am.mk, Zpz_sc09946.1.g00010.1.am.mk, Zpz_sc00016.1.g00630.1.am.mkhc, Zpz_sc00420.1.g00220.1.am.mkhc, Zpz_sc03328.1.g00020.1.am.mk, Zpz_sc02356.1.g00020.1.am.mk, Zpz_sc01051.1.g00090.1.sm.mk, Zpz_sc00389.1.g00080.1.sm.mk, Zpz_sc01019.1.g00220.1.sm.mkhc, Zpz_sc00237.1.g00560.1.am.mk, Zpz_sc01885.1.g00040.1.sm.mkhc, Zpz_sc00183.1.g00100.1.sm.mkhc, Zpz_sc00365.1.g00220.1.am.mkhc, Zpz_sc00146.1.g00410.1.sm.mkhc, Zpz_sc01419.1.g00110.1.sm.mkhc, Zpz_sc00797.1.g00180.1.am.mk, Zpz_sc00355.1.g00350.1.sm.mk, Zpz_sc05196.1.g00010.1.sm.mkhc, Zpz_sc00712.1.g00090.1.sm.mk,
Zpz_sc03186.1.g00030.1.am.mk, Zpz_sc00115.1.g00190.1.am.mk, Zpz_sc03181.1.g00020.1.sm.mkhc, Zpz_sc00650.1.g00110.1.sm.mkhc, Zpz_sc00605.1.g00030.1.sm.mk, Zpz_sc00206.1.g00300.1.sm.mk, Zpz_sc01048.1.g00120.1.am.mk, Zpz_sc07840.1.g00010.1.am.mk, Zpz_sc00316.1.g00400.1.sm.mk, Zpz_sc00069.1.g00730.1.am.mk, Zpz_sc00469.1.g00070.1.am.mk, Zpz_sc00194.1.g00130.1.sm.mkhc, Zpz_sc01098.1.g00200.1.sm.mk, Zpz_sc00408.1.g00180.1.am.mk, Zpz_sc00235.1.g00440.1.sm.mkhc, Zpz_sc05785.1.g00020.1.am.mk, Zpz_sc01159.1.g00030.1.am.mk, Zpz_sc00657.1.g00330.1.sm.mkhc, Zpz_sc01314.1.g00090.1.sm.mk, Zpz_sc00063.1.g00200.1.am.mk, Zpz_sc03272.1.g00030.1.am.mk, Zpz_sc01440.1.g00030.1.sm.mk, Zpz_sc00633.1.g00200.1.am.mk, Zpz_sc01231.1.g00050.1.sm.mk, Zpz_sc00889.1.g00100.1.sm.mkhc,
Zpz_sc04289.1.g00010.1.am.mk, Zpz_sc02364.1.g00050.1.am.mk, Zpz_sc00586.1.g00010.1.sm.mk, Zpz_sc01637.1.g00070.1.sm.mkhc, Zpz_sc01777.1.g00010.1.am.mk, Zpz_sc01146.1.g00270.1.sm.mk, Zpz_sc02446.1.g00110.1.am.mk, Zpz_sc02597.1.g00090.1.am.mk, Zpz_sc05203.1.g00040.1.am.mk, Zpz_sc03634.1.g00050.1.sm.mkhc, Zpz_sc00013.1.g00110.1.sm.mkhc, Zpz_sc01074.1.g00140.1.sm.mk, Zpz_sc00014.1.g00330.1.sm.mkhc, Zpz_sc03163.1.g00060.1.am.mk, Zpz_sc02190.1.g00120.1.sm.mkhc, Zpz_sc00125.1.g00230.1.sm.mkhc, Zpz_sc00035.1.g00580.1.am.mk, Zpz_sc00996.1.g00110.1.sm.mkhc, Zpz_sc00236.1.g00290.1.am.mk, Zpz_sc01505.1.g00080.1.sm.mk, Zpz_sc00747.1.g00060.1.am.mk, Zpz_sc00268.1.g00400.1.am.mk, Zpz_sc00288.1.g00290.1.am.mk, Zpz_sc09020.1.g00020.1.am.mk, Zpz_sc00412.1.g00330.1.am.mkhc,
Zpz_sc01508.1.g00060.1.sm.mk, Zpz_sc00086.1.g00430.1.am.mk, Zpz_sc00124.1.g00360.1.sm.mkhc, Zpz_sc01166.1.g00010.1.sm.mk, Zpz_sc02198.1.g00070.1.am.mk, Zpz_sc02469.1.g00020.1.am.mkhc, Zpz_sc00465.1.g00210.1.sm.mkhc, Zpz_sc00220.1.g00180.1.am.mkhc, Zpz_sc00238.1.g00370.1.sm.mkhc, Zpz_sc03765.1.g00050.1.sm.mkhc, Zpz_sc00086.1.g00700.1.sm.mkhc, Zpz_sc00206.1.g00030.1.sm.mkhc, Zpz_sc01696.1.g00150.1.sm.mk, Zpz_sc00242.1.g00040.1.sm.mk, Zpz_sc02883.1.g00010.1.sm.mkhc, Zpz_sc00301.1.g00330.1.sm.mkhc, Zpz_sc01272.1.g00240.1.sm.mk, Zpz_sc00578.1.g00110.1.am.mk, Zpz_sc01465.1.g00110.1.sm.mk, Zpz_sc01521.1.g00070.1.sm.mkhc, Zpz_sc02342.1.g00020.1.sm.mkhc, Zpz_sc00004.1.g00110.1.sm.mk, Zpz_sc01506.1.g00020.1.sm.mk, Zpz_sc01046.1.g00070.1.am.mk, Zpz_sc00357.1.g00070.1.am.mk,
Zpz_sc04699.1.g00030.1.am.mk, Zpz_sc00027.1.g00360.1.am.mk, Zpz_sc01025.1.g00110.1.sm.mk, Zpz_sc02108.1.g00110.1.sm.mkhc, Zpz_sc02549.1.g00090.1.sm.mk, Zpz_sc03702.1.g00010.1.sm.mk, Zpz_sc00560.1.g00080.1.sm.mkhc, Zpz_sc01662.1.g00100.1.sm.mk, Zpz_sc04328.1.g00010.1.am.mk, Zpz_sc00068.1.g00070.1.sm.mkhc, Zpz_sc00205.1.g00120.1.am.mkhc, Zpz_sc00042.1.g00280.1.sm.mk, Zpz_sc00307.1.g00020.1.am.mk, Zpz_sc01643.1.g00040.1.sm.mk, Zpz_sc01026.1.g00220.1.sm.mkhc, Zpz_sc00986.1.g00170.1.am.mk, Zpz_sc01578.1.g00070.1.am.mk, Zpz_sc00016.1.g00250.1.am.mk, Zpz_sc00143.1.g00540.1.sm.mkhc, Zpz_sc03211.1.g00070.1.sm.mk, Zpz_sc00208.1.g00410.1.sm.mk, Zpz_sc02717.1.g00070.1.sm.mk, Zpz_sc00077.1.g00860.1.am.mk, Zpz_sc00060.1.g00220.1.am.mk, Zpz_sc00363.1.g00370.1.sm.mk,
Zpz_sc00403.1.g00110.1.sm.mkhc, Zpz_sc00398.1.g00100.1.sm.mkhc, Zpz_sc05000.1.g00020.1.sm.mk, Zpz_sc00013.1.g01010.1.sm.mk, Zpz_sc00007.1.g00770.1.sm.mk, Zpz_sc03413.1.g00020.1.sm.mk, Zpz_sc03960.1.g00060.1.sm.mkhc, Zpz_sc01277.1.g00210.1.am.mk, Zpz_sc00732.1.g00140.1.sm.mkhc, Zpz_sc00713.1.g00120.1.sm.mkhc, Zpz_sc00911.1.g00060.1.sm.mkhc, Zpz_sc00008.1.g00150.1.sm.mk, Zpz_sc00794.1.g00100.1.sm.mkhc, Zpz_sc02250.1.g00110.1.sm.mk, Zpz_sc00617.1.g00020.1.sm.mk, Zpz_sc04925.1.g00010.1.am.mk, Zpz_sc00888.1.g00040.1.am.mk, Zpz_sc09187.1.g00010.1.am.mk, Zpz_sc00861.1.g00210.1.sm.mkhc, Zpz_sc00988.1.g00090.1.sm.mkhc, Zpz_sc00052.1.g00020.1.sm.mk, Zpz_sc03365.1.g00060.1.am.mk, Zpz_sc00052.1.g00290.1.am.mk, Zpz_sc01543.1.g00050.1.sm.mk, Zpz_sc00793.1.g00190.1.sm.mkhc,
Zpz_sc00209.1.g00420.1.sm.mkhc, Zpz_sc04577.1.g00050.1.am.mk, Zpz_sc01422.1.g00190.1.sm.mkhc, Zpz_sc02348.1.g00010.1.am.mk, Zpz_sc00449.1.g00090.1.am.mk, Zpz_sc03185.1.g00020.1.es.mkhc, Zpz_sc03375.1.g00010.1.sm.mkhc, Zpz_sc02607.1.g00110.1.sm.mk, Zpz_sc00013.1.g00470.1.am.mk, Zpz_sc00927.1.g00260.1.am.mkhc, Zpz_sc03383.1.g00020.1.sm.mk, Zpz_sc01282.1.g00220.1.am.mk, Zpz_sc01833.1.g00020.1.sm.mkhc, Zpz_sc00652.1.g00030.1.am.mk, Zpz_sc01478.1.g00050.1.sm.mkhc, Zpz_sc03690.1.g00020.1.sm.mkhc, Zpz_sc00470.1.g00390.1.am.mk, Zpz_sc00394.1.g00150.1.sm.mkhc, Zpz_sc01963.1.g00170.1.sm.mk, Zpz_sc01350.1.g00140.1.am.mk, Zpz_sc02398.1.g00030.1.sm.mk, Zpz_sc00796.1.g00130.1.sm.mkhc, Zpz_sc02738.1.g00040.1.am.mk, Zpz_sc00058.1.g00540.1.sm.mkhc, Zpz_sc00057.1.g00120.1.sm.mk,
Zpz_sc00677.1.g00120.1.am.mk, Zpz_sc02098.1.g00020.1.sm.mkhc, Zpz_sc00378.1.g00140.1.am.mk, Zpz_sc05488.1.g00020.1.am.mk, Zpz_sc00764.1.g00170.1.am.mkhc, Zpz_sc00675.1.g00140.1.am.mk, Zpz_sc02327.1.g00030.1.am.mk, Zpz_sc00030.1.g00650.1.sm.mk, Zpz_sc01036.1.g00010.1.sm.mk, Zpz_sc00606.1.g00020.1.sm.mkhc, Zpz_sc00140.1.g00190.1.sm.mk, Zpz_sc03060.1.g00020.1.am.mk, Zpz_sc00445.1.g00250.1.sm.mk, Zpz_sc02761.1.g00010.1.am.mk, Zpz_sc01181.1.g00070.1.am.mk, Zpz_sc00715.1.g00040.1.sm.mkhc, Zpz_sc01159.1.g00100.1.am.mk, Zpz_sc00412.1.g00290.1.sm.mk, Zpz_sc00624.1.g00120.1.sm.mk, Zpz_sc00157.1.g00630.1.am.mkhc, Zpz_sc03080.1.g00100.1.am.mk, Zpz_sc02267.1.g00050.1.am.mk, Zpz_sc01015.1.g00120.1.sm.mk, Zpz_sc02109.1.g00020.1.sm.mkhc, Zpz_sc00314.1.g00390.1.am.mk,
Zpz_sc00160.1.g00440.1.am.mk, Zpz_sc00939.1.g00220.1.sm.mk, Zpz_sc04106.1.g00010.1.am.mk, Zpz_sc04105.1.g00020.1.sm.mkhc, Zpz_sc00865.1.g00030.1.am.mkhc, Zpz_sc06551.1.g00010.1.am.mk, Zpz_sc01713.1.g00080.1.am.mk, Zpz_sc00557.1.g00220.1.am.mk, Zpz_sc00364.1.g00170.1.sm.mkhc, Zpz_sc01442.1.g00070.1.sm.mkhc, Zpz_sc00146.1.g00510.1.am.mkhc, Zpz_sc00243.1.g00170.1.am.mkhc, Zpz_sc01266.1.g00020.1.am.mk, Zpz_sc04446.1.g00020.1.am.mk, Zpz_sc00042.1.g00140.1.am.mk, Zpz_sc02677.1.g00050.1.am.mk, Zpz_sc01793.1.g00140.1.sm.mkhc, Zpz_sc00530.1.g00290.1.am.mk, Zpz_sc00418.1.g00140.1.sm.mkhc, Zpz_sc04052.1.g00010.1.am.mk, Zpz_sc00071.1.g00060.1.sm.mk, Zpz_sc02635.1.g00100.1.sm.mk, Zpz_sc00981.1.g00070.1.sm.mkhc, Zpz_sc00087.1.g00270.1.am.mk, Zpz_sc00453.1.g00190.1.am.mk,
Zpz_sc00313.1.g00050.1.am.mkhc, Zpz_sc02937.1.g00080.1.sm.mk, Zpz_sc03340.1.g00040.1.am.mk, Zpz_sc01045.1.g00310.1.sm.mkhc, Zpz_sc00396.1.g00070.1.sm.mk, Zpz_sc01871.1.g00140.1.am.mk, Zpz_sc01879.1.g00150.1.sm.mk, Zpz_sc00291.1.g00080.1.sm.mkhc, Zpz_sc04247.1.g00060.1.am.mk, Zpz_sc00322.1.g00070.1.sm.mk, Zpz_sc00003.1.g00300.1.am.mk, Zpz_sc01666.1.g00010.1.sm.mkhc, Zpz_sc04960.1.g00010.1.sm.mk, Zpz_sc05100.1.g00020.1.am.mk, Zpz_sc00923.1.g00150.1.am.mkhc, Zpz_sc02059.1.g00070.1.sm.mkhc, Zpz_sc01660.1.g00110.1.sm.mk, Zpz_sc00014.1.g00660.1.am.mk, Zpz_sc01745.1.g00120.1.sm.mkhc, Zpz_sc00979.1.g00090.1.sm.mk, Zpz_sc01977.1.g00020.1.am.mk, Zpz_sc00891.1.g00090.1.am.mk, Zpz_sc00532.1.g00340.1.sm.mk, Zpz_sc00088.1.g00060.1.am.mkhc, Zpz_sc00501.1.g00290.1.sm.mkhc,
Zpz_sc00001.1.g00730.1.sm.mkhc, Zpz_sc03188.1.g00050.1.am.mk, Zpz_sc00126.1.g00120.1.sm.mk, Zpz_sc00072.1.g00530.1.sm.mkhc, Zpz_sc00414.1.g00370.1.am.mk, Zpz_sc03640.1.g00040.1.sm.mk, Zpz_sc02104.1.g00050.1.sm.mkhc, Zpz_sc00017.1.g01290.1.sm.mk, Zpz_sc01611.1.g00130.1.sm.mk, Zpz_sc03601.1.g00040.1.es.mkhc, Zpz_sc00873.1.g00060.1.sm.mkhc, Zpz_sc02336.1.g00090.1.am.mk, Zpz_sc00373.1.g00190.1.sm.mkhc, Zpz_sc02114.1.g00160.1.sm.mk, Zpz_sc05258.1.g00030.1.sm.mk, Zpz_sc00020.1.g01000.1.sm.mkhc, Zpz_sc00002.1.g01130.1.sm.mk, Zpz_sc00539.1.g00210.1.am.mk, Zpz_sc00435.1.g00300.1.am.mk, Zpz_sc04552.1.g00020.1.am.mk, Zpz_sc00257.1.g00350.1.sm.mkhc, Zpz_sc05421.1.g00010.1.am.mk, Zpz_sc02310.1.g00040.1.sm.mk, Zpz_sc00607.1.g00330.1.es.mkhc, Zpz_sc00093.1.g00010.1.am.mk,
Zpz_sc01521.1.g00060.1.sm.mkhc, Zpz_sc00845.1.g00170.1.sm.mk, Zpz_sc00254.1.g00260.1.sm.mkhc, Zpz_sc00099.1.g00170.1.sm.mk, Zpz_sc01367.1.g00110.1.sm.mk, Zpz_sc01605.1.g00090.1.am.mkhc, Zpz_sc00187.1.g00540.1.am.mkhc, Zpz_sc00365.1.g00350.1.am.mk, Zpz_sc00506.1.g00080.1.am.mkhc, Zpz_sc02091.1.g00020.1.am.mk, Zpz_sc02690.1.g00060.1.sm.mk, Zpz_sc00655.1.g00090.1.am.mk, Zpz_sc03688.1.g00010.1.sm.mk, Zpz_sc00363.1.g00420.1.sm.mkhc, Zpz_sc00082.1.g00240.1.sm.mk, Zpz_sc00096.1.g00080.1.am.mk, Zpz_sc00032.1.g00630.1.am.mkhc, Zpz_sc01171.1.g00050.1.sm.mkhc, Zpz_sc09398.1.g00010.1.am.mk, Zpz_sc01528.1.g00020.1.sm.mkhc, Zpz_sc00768.1.g00190.1.sm.mkhc, Zpz_sc00992.1.g00140.1.am.mk, Zpz_sc03981.1.g00050.1.am.mk, Zpz_sc00018.1.g00420.1.am.mk, Zpz_sc00835.1.g00060.1.sm.mkhc,
Zpz_sc00094.1.g00240.1.am.mk, Zpz_sc03430.1.g00030.1.sm.mkhc, Zpz_sc00879.1.g00010.1.am.mk, Zpz_sc00796.1.g00010.1.am.mk, Zpz_sc04772.1.g00020.1.am.mkhc, Zpz_sc00074.1.g00220.1.am.mk, Zpz_sc04037.1.g00050.1.sm.mkhc, Zpz_sc03590.1.g00060.1.sm.mkhc, Zpz_sc01254.1.g00110.1.am.mk, Zpz_sc00476.1.g00360.1.sm.mkhc, Zpz_sc00026.1.g00630.1.sm.mk, Zpz_sc01630.1.g00030.1.am.mk, Zpz_sc00157.1.g00290.1.am.mk, Zpz_sc06225.1.g00010.1.am.mk, Zpz_sc00841.1.g00020.1.sm.mkhc, Zpz_sc00221.1.g00270.1.sm.mkhc, Zpz_sc04886.1.g00010.1.sm.mk, Zpz_sc00921.1.g00040.1.sm.mk, Zpz_sc01543.1.g00120.1.sm.mkhc, Zpz_sc02473.1.g00060.1.am.mk, Zpz_sc01554.1.g00070.1.am.mkhc, Zpz_sc05112.1.g00010.1.am.mk, Zpz_sc00169.1.g00460.1.sm.mk, Zpz_sc04849.1.g00020.1.sm.mk, Zpz_sc01855.1.g00140.1.sm.mk,
Zpz_sc00861.1.g00260.1.am.mk, Zpz_sc01525.1.g00060.1.sm.mk, Zpz_sc02770.1.g00110.1.am.mk, Zpz_sc01811.1.g00030.1.am.mk, Zpz_sc00052.1.g00220.1.sm.mkhc, Zpz_sc00327.1.g00180.1.sm.mkhc, Zpz_sc00511.1.g00270.1.sm.mk, Zpz_sc02333.1.g00020.1.sm.mkhc, Zpz_sc00610.1.g00320.1.am.mk, Zpz_sc00395.1.g00400.1.sm.mkhc, Zpz_sc04772.1.g00030.1.am.mk, Zpz_sc01502.1.g00200.1.am.mk, Zpz_sc00856.1.g00320.1.am.mk, Zpz_sc05650.1.g00020.1.am.mk, Zpz_sc00324.1.g00070.1.am.mk, Zpz_sc01056.1.g00020.1.sm.mk, Zpz_sc00482.1.g00180.1.sm.mk, Zpz_sc01218.1.g00180.1.sm.mk, Zpz_sc03973.1.g00010.1.am.mkhc, Zpz_sc00123.1.g00310.1.am.mk, Zpz_sc00024.1.g00650.1.sm.mkhc, Zpz_sc01085.1.g00180.1.sm.mkhc, Zpz_sc01491.1.g00070.1.am.mk, Zpz_sc03152.1.g00040.1.sm.mkhc, Zpz_sc00022.1.g00620.1.sm.mk,
Zpz_sc02198.1.g00040.1.sm.mk, Zpz_sc01371.1.g00080.1.am.mk, Zpz_sc10822.1.g00010.1.sm.mk, Zpz_sc02118.1.g00180.1.am.mk, Zpz_sc00007.1.g00430.1.am.mkhc, Zpz_sc00111.1.g00440.1.sm.mkhc, Zpz_sc00016.1.g00090.1.sm.mkhc, Zpz_sc00132.1.g00130.1.sm.mk, Zpz_sc03860.1.g00030.1.am.mk, Zpz_sc00377.1.g00140.1.am.mkhc, Zpz_sc00194.1.g00070.1.sm.mk, Zpz_sc00302.1.g00180.1.sm.mkhc, Zpz_sc00347.1.g00040.1.am.mk, Zpz_sc00096.1.g00180.1.sm.mk, Zpz_sc00437.1.g00190.1.am.mk, Zpz_sc01226.1.g00080.1.sm.mk, Zpz_sc00814.1.g00110.1.sm.mkhc, Zpz_sc00476.1.g00030.1.am.mk, Zpz_sc00695.1.g00260.1.am.mk, Zpz_sc00926.1.g00040.1.sm.mkhc, Zpz_sc00017.1.g00560.1.am.mk, Zpz_sc01761.1.g00040.1.sm.mk, Zpz_sc02471.1.g00090.1.am.mk, Zpz_sc00712.1.g00150.1.sm.mkhc, Zpz_sc02778.1.g00040.1.sm.mkhc,
Zpz_sc03415.1.g00040.1.am.mk, Zpz_sc04360.1.g00020.1.sm.mkhc, Zpz_sc01143.1.g00080.1.sm.mk, Zpz_sc00615.1.g00150.1.am.mkhc, Zpz_sc00109.1.g00340.1.sm.mkhc, Zpz_sc01841.1.g00110.1.sm.mkhc, Zpz_sc00142.1.g00060.1.sm.mkhc, Zpz_sc00187.1.g00400.1.am.mk, Zpz_sc03204.1.g00040.1.sm.mkhc, Zpz_sc02070.1.g00050.1.sm.mkhc, Zpz_sc00854.1.g00230.1.am.mk, Zpz_sc05073.1.g00010.1.sm.mk, Zpz_sc00497.1.g00150.1.sm.mk, Zpz_sc01711.1.g00060.1.sm.mkhc, Zpz_sc01002.1.g00120.1.sm.mkhc, Zpz_sc03055.1.g00060.1.sm.mk, Zpz_sc00961.1.g00070.1.am.mk, Zpz_sc00543.1.g00280.1.am.mk, Zpz_sc01097.1.g00020.1.am.mk, Zpz_sc00808.1.g00100.1.am.mk, Zpz_sc00370.1.g00260.1.am.mk, Zpz_sc00438.1.g00330.1.sm.mk, Zpz_sc00486.1.g00060.1.sm.mk, Zpz_sc02317.1.g00070.1.sm.mkhc, Zpz_sc00154.1.g00130.1.sm.mk,
Zpz_sc00733.1.g00180.1.sm.mkhc, Zpz_sc01061.1.g00010.1.am.mk, Zpz_sc00168.1.g00430.1.sm.mk, Zpz_sc00237.1.g00440.1.sm.mk, Zpz_sc04521.1.g00020.1.am.mk, Zpz_sc00209.1.g00370.1.sm.mk, Zpz_sc01189.1.g00230.1.sm.mkhc, Zpz_sc04633.1.g00060.1.am.mk, Zpz_sc02091.1.g00010.1.sm.mkhc, Zpz_sc07380.1.g00010.1.am.mk, Zpz_sc01035.1.g00030.1.am.mk, Zpz_sc00206.1.g00460.1.sm.mk, Zpz_sc00952.1.g00040.1.am.mk, Zpz_sc01104.1.g00060.1.am.mk, Zpz_sc03828.1.g00020.1.am.mk, Zpz_sc00269.1.g00150.1.sm.mkhc, Zpz_sc02227.1.g00020.1.sm.mkhc, Zpz_sc02565.1.g00010.1.am.mk, Zpz_sc00074.1.g00170.1.sm.mk, Zpz_sc00200.1.g00200.1.sm.mk, Zpz_sc02054.1.g00060.1.am.mk, Zpz_sc00580.1.g00030.1.sm.mkhc, Zpz_sc03561.1.g00100.1.sm.mkhc, Zpz_sc00095.1.g00300.1.am.mk, Zpz_sc04148.1.g00010.1.am.mk,
Zpz_sc03986.1.g00030.1.sm.mk, Zpz_sc00714.1.g00190.1.am.mkhc, Zpz_sc00756.1.g00030.1.am.mk, Zpz_sc00863.1.g00090.1.sm.mk, Zpz_sc00459.1.g00310.1.sm.mk, Zpz_sc02266.1.g00030.1.sm.mkhc, Zpz_sc00405.1.g00080.1.sm.mk, Zpz_sc00016.1.g00130.1.sm.mkhc, Zpz_sc00007.1.g01430.1.sm.mk, Zpz_sc00159.1.g00090.1.sm.mkhc, Zpz_sc02931.1.g00030.1.sm.mk, Zpz_sc04120.1.g00020.1.sm.mkhc, Zpz_sc02829.1.g00060.1.am.mk, Zpz_sc00282.1.g00140.1.sm.mk, Zpz_sc02662.1.g00010.1.am.mk, Zpz_sc00107.1.g00220.1.am.mkhc, Zpz_sc00143.1.g00080.1.am.mkhc, Zpz_sc02409.1.g00150.1.am.mk, Zpz_sc00976.1.g00030.1.am.mk, Zpz_sc01408.1.g00010.1.sm.mkhc, Zpz_sc00435.1.g00420.1.am.mk, Zpz_sc00015.1.g00770.1.am.mk, Zpz_sc02025.1.g00040.1.sm.mk, Zpz_sc00141.1.g00490.1.am.mk, Zpz_sc07995.1.g00010.1.am.mk
